Aminoacyl-tRNA biosynthesis - Rickettsia asembonensis
KEGG pathway rase00970
Organism: Rickettsia asembonensis (Prokaryotes > Bacteria > Alphaproteobacteria > Rickettsia)
The steps and any description are KEGG's general ones. This genome's genes are matched to them by orthology.
Only part of this genome's gene assignments is listed here.
Class: Genetic Information Processing > Translation

[Reactions]
L-Asparaginyl-tRNA(Asn) => L-Aspartyl-tRNA(Asn). L-Asparaginyl-tRNA(Asn) + L-Glutamate + Orthophosphate + ADP <=> L-Aspartyl-tRNA(Asn) + L-Glutamine + ATP + H2O (R04212, EC 6.3.5.6). Catalysed by aspartyl-tRNA(Asn)/glutamyl-tRNA(Gln) amidotransferase subunit B: PG979_000755.
Glutaminyl-tRNA => L-Glutamyl-tRNA(Gln). Glutaminyl-tRNA + L-Glutamate + Orthophosphate + ADP <=> L-Glutamyl-tRNA(Gln) + L-Glutamine + ATP + H2O (R03905, EC 6.3.5.7). Catalysed by aspartyl-tRNA(Asn)/glutamyl-tRNA(Gln) amidotransferase subunit B: PG979_000755.
L-Lysine => L-Lysyl-tRNA. ATP + L-Lysine + tRNA(Lys) <=> AMP + Diphosphate + L-Lysyl-tRNA (R03658, EC 6.1.1.6). Catalysed by lysyl-tRNA synthetase, class I: PG979_001136.
L-Phenylalanine => L-Phenylalanyl-tRNA(Phe). ATP + L-Phenylalanine + tRNA(Phe) <=> AMP + Diphosphate + L-Phenylalanyl-tRNA(Phe) (R03660, EC 6.1.1.20). Catalysed by phenylalanyl-tRNA synthetase alpha chain: PG979_001203; phenylalanyl-tRNA synthetase beta chain: PG979_001204.

[Other genes on the map]
PG979_001613: tRNA-Arg [K14219]
PG979_001591: tRNA-His [K14226]
